Pectin biosynthesis in Spirodela intermedia

Class: Glycan metabolism. Proteins placed by automatic annotation (unreviewed entries).

Other members. Genes: SI7747_18019887 (A0A7I8JTG7), SI8410_01000160 (A0A7I8JW14), SI8410_01001257 (A0A7I8JYS2), SI7747_02002404 (A0A7I8K2H4), SI8410_02003472 (A0A7I8K5J1), SI8410_03004134 (A0A7I8K6U6), SI8410_04005168 (A0A7I8K9Q2), SI8410_04005500 (A0A7I8KAQ3), SI8410_04005715 (A0A7I8KCV2), SI8410_06008945 (A0A7I8KKG7), SI8410_07010048 (A0A7I8KQL5), SI8410_08011768 (A0A7I8KTI9), SI8410_09013131 (A0A7I8KXC0), SI8410_10014767 (A0A7I8L209), SI8410_10014857 (A0A7I8L2A4), SI8410_10014663 (A0A7I8L3Y5), SI8410_11015411 (A0A7I8L410), SI8410_14018514 (A0A7I8LDW9)
